Target: A0A8I6GII2
Organism: Rattus norvegicus (translated from human by orthology)
Identifier: A0A8I6GII2

Regulation collected from pathway and interaction resources:
A0A0G2JSI8 regulates transcription of A0A8I6GII2 [HTRIdb; PMID 20610535]
A6HC66 regulates transcription of A0A8I6GII2 [HTRIdb; PMID 19828020]
Foxp3 regulates transcription of A0A8I6GII2 [HTRIdb; PMID 20554955]